Organism: Pacificibacter marinus. Proteins placed by automatic annotation (unreviewed entries).

Member: L-rhamnose mutarotase (EC 5.1.3.32). Genes: rhaM_1 (PAM7971_01764, A0A1Y5SEI6)
  alpha-L-rhamnose = beta-L-rhamnose [RHEA:25584]

Pathway: L-rhamnose metabolism (carbohydrate metabolism) in Pacificibacter marinus.
